IL1R2
Organism: Ovis aries

Ligands in cell-cell communication lists:
1. ADAM17: listed by ConnectomeDB2025; inferred from the human pair; PMID 22575642
2. IL1A (Interleukin-1 alpha): listed by ConnectomeDB2025; inferred from the human pair; PMID 7878046
3. IL1B (Interleukin-1 beta): listed by ConnectomeDB2025; inferred from the human pair; PMID 7878046
4. IL1RN: listed by ConnectomeDB2025; inferred from the human pair; PMID 1834644